Galactose metabolism in Paraburkholderia fungorum
Subsystem of Paraburkholderia_fungorum_MAG_06_testmultiplegenomes (TheMEMOLab/SalmonMicrobialGenomeAtlas_SMGA), a genome-scale metabolic model of Paraburkholderia fungorum. It holds 5 reactions and 5 genes.
The model file names no subsystems; reactions are grouped by the subsystem or pathway that their identifiers have in BiGG, VMH, KEGG or MetaCyc, so a group may be only a fragment of its pathway.

1. D Galactonate hydro lyase, EC 4.2.1.6
   D-Galactonate → H2O + 2-Dehydro-3-deoxy-D-galactonate  (cytosol)
   Genes: Paraburkholderia_fungorum_MAG_06__testmultiplegenomes.RAST.CDS.1457

2. ATP 2 dehydro 3 deoxy galactonokinase, EC 2.7.1.178, 2.7.1.58
   ATP + 2-Dehydro-3-deoxy-D-galactonate → H+ + ADP + 2-Dehydro-3-deoxy-D-galactonate 6-phosphate  (cytosol)
   Genes: Paraburkholderia_fungorum_MAG_06__testmultiplegenomes.RAST.CDS.1341

3. 2 dehydro 3 deoxy D galactonate 6 phosphate D glyceraldehyde 3 phosphate lyase pyruvate forming, EC 4.1.2.21, 4.1.2.55
   2-Dehydro-3-deoxy-D-galactonate 6-phosphate ⇌ Pyruvate + Glyceraldehyde 3-phosphate  (cytosol)
   Genes: Paraburkholderia_fungorum_MAG_06__testmultiplegenomes.RAST.CDS.1342

4. N acetyl D galactosamine 6 phosphate amidohydrolase, EC 3.5.1.25
   H2O + N Acetyl D galactosamine 6 phosphate C8H16NO9P ⇌ Acetate + D Galactosamine 6 phosphate C6H14NO8P  (cytosol)
   Genes: Paraburkholderia_fungorum_MAG_06__testmultiplegenomes.RAST.CDS.851

5. Protein Npai phosphohistidine sugar Npai phosphotransferase, EC 2.7.1.69
   Galactitol + nprsphis ⇌ Galactitol 1-phosphate + phis  (cytosol)
   Genes: Paraburkholderia_fungorum_MAG_06__testmultiplegenomes.RAST.CDS.883

Genes: Paraburkholderia_fungorum_MAG_06__testmultiplegenomes.RAST.CDS.1342, Paraburkholderia_fungorum_MAG_06__testmultiplegenomes.RAST.CDS.1457, Paraburkholderia_fungorum_MAG_06__testmultiplegenomes.RAST.CDS.1341, Paraburkholderia_fungorum_MAG_06__testmultiplegenomes.RAST.CDS.851, Paraburkholderia_fungorum_MAG_06__testmultiplegenomes.RAST.CDS.883